A KEGG organism pathway
Organism: Orcinus orca (killer whale) (Eukaryotes > Animals > Mammals > Artiodactyla)
Derived from the reference map by orthology, which does not show that the pathway is active here.

Reaction sequence 1
(1) [Protein]-L-serine => (Xyl)1 (Ser)1. UDP-D-xylose + [Protein]-L-serine <=> UDP + G00154 (R05925, EC 2.4.2.26). Catalysed by protein xylosyltransferase: XYLT1 (101271334), XYLT2 (101278276).
(2) (Xyl)1 (Ser)1 => (Gal)1 (Xyl)1 (Ser)1. UDP-D-galactose + G00154 <=> UDP + G00155 (R05926, EC 2.4.1.133). Catalysed by xylosylprotein 4-beta-galactosyltransferase: B4GALT7 (101274084).
(3) (Gal)1 (Xyl)1 (Ser)1 => (Gal)2 (Xyl)1 (Ser)1. UDP-D-galactose + G00155 <=> UDP + G00156 (R05927, EC 2.4.1.134). Catalysed by galactosylxylosylprotein 3-beta-galactosyltransferase: B3GALT6 (101276763).
(4) (Gal)2 (Xyl)1 (Ser)1 => (Gal)2 (GlcA)1 (Xyl)1 (Ser)1. UDP-D-glucuronate + G00156 <=> UDP + G00157 (R05928, EC 2.4.1.135). Catalysed by galactosylgalactosylxylosylprotein 3-beta-glucuronosyltransferase 3: B3GAT3 (101279944).

Reaction sequence 2
(1) (Gal)2 (GlcA)1 (Xyl)1 (Ser)1 => (Gal)2 (GlcA)1 (GlcNAc)1 (Xyl)1 (Ser)1. UDP-N-acetyl-D-glucosamine + G00157 <=> UDP + G00162 (R05930, EC 2.4.1.223). Catalysed by alpha-1,4-N-acetylglucosaminyltransferase EXTL2: EXTL2 (101285385); alpha-1,4-N-acetylglucosaminyltransferase EXTL3: EXTL3 (101286194).
(2) (Gal)2 (GlcA)1 (GlcNAc)1 (Xyl)1 (Ser)1 => (Gal)2 (GlcA)2 (GlcNAc)1 (Xyl)1 (Ser)1. UDP-D-glucuronate + G00162 <=> UDP + G00163 (R05935, EC 2.4.1.225). Catalysed by glucuronyl/N-acetylglucosaminyl transferase EXT1: EXT1 (101286251); glucuronyl/N-acetylglucosaminyl transferase EXT2: EXT2 (101280958).
(3) (Gal)2 (GlcA)2 (GlcNAc)1 (Xyl)1 (Ser)1 => (Gal)2 (GlcA)2 (GlcNAc)2 (Xyl)1 (Ser)1. UDP-N-acetyl-D-glucosamine + G00163 <=> UDP + G00164 (R05936, EC 2.4.1.224). Catalysed by alpha-1,4-N-acetylglucosaminyltransferase EXTL1: EXTL1 (101281062); alpha-1,4-N-acetylglucosaminyltransferase EXTL3: EXTL3.

Further reactions
  G00164 + UDP-D-glucuronate <=> G00165 + UDP (R10138, EC 2.4.1.225). Catalysed by glucuronyl/N-acetylglucosaminyl transferase EXT1: EXT1; glucuronyl/N-acetylglucosaminyl transferase EXT2: EXT2.
  G00165 + UDP-N-acetyl-D-glucosamine <=> G13062 + UDP (R10139, EC 2.4.1.224). Catalysed by glucuronyl/N-acetylglucosaminyl transferase EXT1: EXT1; glucuronyl/N-acetylglucosaminyl transferase EXT2: EXT2.

Other genes on the map
  HS3ST1 (101277987): heparan sulfate glucosamine 3-O-sulfotransferase 1 [K01024; EC 2.8.2.23]
  GLCE (101271197): D-glucuronyl C5-epimerase [K01793; EC 5.1.3.17]
  HS2ST1 (101283701): heparan sulfate 2-O-sulfotransferase HS2ST1 [K02513; EC 2.8.2.-]
  HS6ST1 (101273791): heparan sulfate 6-O-sulfotransferase HS6ST1 [K02514; EC 2.8.2.-]
  NDST1 (101270483): bifunctional heparan sulfate N-deacetylase/N-sulfotransferase 1 isoform X1 [K02576; EC 3.5.1.-, 2.8.2.8]
  NDST2 (101283750): bifunctional heparan sulfate N-deacetylase/N-sulfotransferase 2 [K02577; EC 3.5.1.-, 2.8.2.8]
  101289454: bifunctional heparan sulfate N-deacetylase/N-sulfotransferase 3 [K02578; EC 3.5.1.-, 2.8.2.8]
  101270501: bifunctional heparan sulfate N-deacetylase/N-sulfotransferase 4 [K02579; EC 3.5.1.-, 2.8.2.8]
  HS3ST2 (101273003): heparan sulfate glucosamine 3-O-sulfotransferase 2 [K07808; EC 2.8.2.29]
  HS3ST3A1 (101269529): heparan sulfate glucosamine 3-O-sulfotransferase 3A1 [K07809; EC 2.8.2.30]
  101290366: heparan sulfate glucosamine 3-O-sulfotransferase 3B1 [K07809; EC 2.8.2.30]
  HS6ST2 (101271824): heparan sulfate 6-O-sulfotransferase HS6ST2 [K08102; EC 2.8.2.-]
  HS6ST3 (101270293): heparan sulfate 6-O-sulfotransferase HS6ST3 [K08103; EC 2.8.2.-]
  HS3ST5 (101277155): heparan sulfate glucosamine 3-O-sulfotransferase 5 [K08104; EC 2.8.2.23]

The pathway described above: Glycosaminoglycan biosynthesis - heparan sulfate / heparin - Orcinus orca (killer whale)
KEGG pathway oor00534
Class: Metabolism > Glycan biosynthesis and metabolism

Modules complete in this genome
  Glycosaminoglycan biosynthesis, linkage tetrasaccharide (M00057)
  Glycosaminoglycan biosynthesis, heparan sulfate backbone (M00059)
